Organism: Rhodanobacter glycinis. Proteins placed by automatic annotation (unreviewed entries).

Sub-pathway: 7,8-dihydroneopterin triphosphate from GTP
Step 1 of 1: GTP cyclohydrolase I (EC 3.5.4.16). Genes: folE (SAMN05192579_102101, A0A1I3YYD7), folE2 (SAMN05192579_106143, A0A1I4C7N3), SAMN05192579_10969 (A0A1I4DJL1), folE (EAH88_14475, A0A502C1C1), folE (EAH88_09230, A0A502CD11), folE2 (EAH88_06065, A0A502CF55)
  GTP + H2O = 7,8-dihydroneopterin 3'-triphosphate + formate + H(+) [RHEA:17473]

Pathway: 7,8-dihydroneopterin triphosphate biosynthesis (cofactor biosynthesis) in Rhodanobacter glycinis.
